L-tryptophan biosynthesis in Brachybacterium avium

Class: Amino-acid biosynthesis. Proteins placed by automatic annotation (unreviewed entries).

Sub-pathway: L-tryptophan from chorismate
Step 2 of 5: anthranilate phosphoribosyltransferase (EC 2.4.2.18). Genes: trpD (CFK39_15045, A0A220UG27)
  N-(5-phospho-beta-D-ribosyl)anthranilate + diphosphate = 5-phospho-alpha-D-ribose 1-diphosphate + anthranilate [RHEA:11768]
Step 4 of 5: indole-3-glycerol-phosphate synthase (EC 4.1.1.48). Genes: trpC (CFK39_15405, A0A220UFV3)
  1-(2-carboxyphenylamino)-1-deoxy-D-ribulose 5-phosphate + H(+) = (1S,2R)-1-C-(indol-3-yl)glycerol 3-phosphate + CO2 + H2O [RHEA:23476]
Step 5 of 5: tryptophan synthase (EC 4.2.1.20). Genes: trpA (CFK39_15415, A0A220UG86), trpB (CFK39_15410, A0A220UGD3)
  (1S,2R)-1-C-(indol-3-yl)glycerol 3-phosphate + L-serine = D-glyceraldehyde 3-phosphate + L-tryptophan + H2O [RHEA:10532]
